AGORA2 Streptococcus pseudopneumoniae IS7493: Folate metabolism
Organism: Streptococcus pseudopneumoniae IS7493
30 reactions and 23 genes.

1. 4-amino-4-deoxychorismate synthase, EC 2.6.1.85
   chorismate + L-glutamine → 4-amino-4-deoxychorismate + L-glutamate  (cytosol)
   Genes: 1054460.4.1699_21.peg or 1054460.4.690_22.peg

2. 4-aminobenzoate synthase, EC 4.1.3.38
   4-amino-4-deoxychorismate → 4-Aminobenzoate + H+ + Pyruvate  (cytosol)
   Genes: 1054460.4.690_22.peg

3. dihydropteroate synthase, EC 2.5.1.15
   2-Amino-4-hydroxy-6-hydroxymethyl-7,8-dihydropteridine + 4-Aminobenzoate → Dihydropteroate + H2O  (cytosol)
   Genes: g.23632.CDS.650

4. dihydrofolate synthase, EC 6.3.2.12
   ATP + Dihydropteroate + L-glutamate → ADP + 7,8-Dihydrofolate + H+ + phosphate  (cytosol)
   Genes: 1054460.4.323_11_19.peg or 1054460.4.469_11_19.peg

5. dihydrofolate reductase, EC 1.5.1.3
   7,8-Dihydrofolate + NADP+ ⇌ Folate + NADPH  (cytosol)
   Genes: g.23632.CDS.1028

6. Dihydrofolate Reductase, EC 1.5.1.3
   7,8-Dihydrofolate + H+ + NADPH ⇌ NADP+ + 5,6,7,8-Tetrahydrofolate  (cytosol)
   Genes: 1054460.4.1532_12.peg

7. Folylpolyglutamate Synthetase, EC 6.3.2.17
   ATP + 4 L-glutamate + 5,6,7,8-Tetrahydrofolate → pentaglutamyl folate (THF) + ADP + 3 H2O + H+ + phosphate  (cytosol)
   Genes: 1054460.4.peg.323 or 1054460.4.peg.469

8. TetrahydrofolateL-glutamate gamma-ligase (ADP-forming), EC 6.3.2.17
   ATP + L-glutamate + 5,6,7,8-Tetrahydrofolate → ADP + H+ + phosphate + Tetrahydrofolyl-[Glu](2)  (cytosol)
   Genes: 1054460.4.323_11_19.peg or 1054460.4.469_11_19.peg

9. Formate-Tetrahydrofolate Ligase, EC 6.3.2.17
   ATP + Formate + 5,6,7,8-Tetrahydrofolate → 10-Formyltetrahydrofolate + ADP + phosphate  (cytosol)
   Genes: g.23632.CDS.1754

10. Folylpolyglutamate Synthetase (10Fthf), EC 6.3.2.17
   10-Formyltetrahydrofolate + ATP + 4 L-glutamate → 10-formyltetrahydrofolate-[Glu](5) + ADP + 3 H2O + H+ + phosphate  (cytosol)
   Genes: (g.23632.CDS.224 or g.23632.CDS.529) and (g.23632.CDS.529 or g.23632.CDS.224)

11. Methenyltetrahydrofolate Cyclohydrolase, EC 3.5.4.9
   H2O + 5,10-Methenyltetrahydrofolate ⇌ 10-Formyltetrahydrofolate + H+  (cytosol)
   Genes: g.23632.CDS.1754 or (g.23632.CDS.991 and g.23632.CDS.991)

12. Glutamate formiminotransferase (EC 2.1.2.5) @ Glutamate formyltransferase
   5-Formiminotetrahydrofolate + L-glutamate ⇌ N-Formimidoyl-L-glutamate + H+ + 5,6,7,8-Tetrahydrofolate  (cytosol)
   Genes: g.23632.CDS.1624

13. Glycine Cleavage System, EC 2.1.2.10
   Glycine + NAD+ + 5,6,7,8-Tetrahydrofolate → CO2 + 5,10-Methylenetetrahydrofolate + NADH + Ammonium  (cytosol)
   Genes: g.23632.CDS.432

14. methylenetetrahydrofolate reductase NADPH2, EC 1.5.1.20
   5-Methyltetrahydrofolate + NADP+ ⇌ 2 H+ + 5,10-Methylenetetrahydrofolate + NADPH  (cytosol)
   Genes: g.23632.CDS.646

15. Methylenetetrahydrofolate Dehydrogenase (NADP), EC 1.5.1.5
   5,10-Methylenetetrahydrofolate + NADP+ ⇌ 5,10-Methenyltetrahydrofolate + NADPH  (cytosol)
   Genes: g.23632.CDS.991 and g.23632.CDS.991

16. aminomethyltransferase
   5-formyltetrahydrofolate(2-) + H+ ⇌ H2O + 5,10-Methenyltetrahydrofolate  (cytosol)
   Genes: g.23632.CDS.432

17. dihydropteroate synthase, EC 2.5.1.15
   4-Aminobenzoate + 6-hydroxymethyl-dihydropterin pyrophosphate → Dihydropteroate + Diphosphate  (cytosol)
   Genes: 1054460.4.peg.468

18. dihydropteroate synthase, EC 2.5.1.15
   2-Amino-4-hydroxy-6-hydroxymethyl-7,8-dihydropteridine diphosphate + 4-Aminobenzoate → Dihydropteroate + Diphosphate  (cytosol)
   Genes: 1054460.4.468.peg

19. Meso-diaminopimelate D-dehydrogenase, EC 1.4.1.16
   meso-2,6-Diaminoheptanedioate + H2O + NADP+ ⇌ H+ + L-2-Amino-6-oxopimelate + NADPH + Ammonium  (cytosol)
   Genes: 1054460.4.1998.peg

20. Dihydroneopterin triphosphate pyrophosphatase, EC 3.6.1.-
   7,8-dihydroneopterin 3-triphosphate(4-) + H2O → Dihydroneopterin monophosphate + H+ + Diphosphate  (cytosol)

21. Dihydroneopterin monophosphate dephosphorylase, EC 3.6.1.-
   Dihydroneopterin monophosphate + H2O → Dihydroneopterin + phosphate  (cytosol)

22. dihydroneopterin aldolase, EC 4.1.2.25
   Dihydroneopterin → 2-Amino-4-hydroxy-6-hydroxymethyl-7,8-dihydropteridine + glycolaldehyde  (cytosol)
   Genes: 1054460.4.471_7.peg

23. 2-amino-4-hydroxy-6-hydroxymethyldihydropteridine diphosphokinase, EC 2.7.6.3
   2-Amino-4-hydroxy-6-hydroxymethyl-7,8-dihydropteridine + ATP → 2-Amino-4-hydroxy-6-hydroxymethyl-7,8-dihydropteridine diphosphate + AMP + H+  (cytosol)
   Genes: 1054460.4.471_7.peg

24. dihydroneopterin aldolase, EC 4.1.2.25
   Dihydroneopterin → 6-hydroxymethyl dihydropterin + glycolaldehyde  (cytosol)
   Genes: 1054460.4.peg.471

25. 6-hydroxymethyl-dihydropterin pyrophosphokinase, EC 2.7.6.3
   6-hydroxymethyl dihydropterin + ATP → 6-hydroxymethyl-dihydropterin pyrophosphate + AMP + H+  (cytosol)
   Genes: 1054460.4.peg.471

26. 5-Formethyltetrahydrofolate Cyclo-Ligase, EC 6.3.3.2
   5-formyltetrahydrofolate(2-) + ATP → ADP + 5,10-Methenyltetrahydrofolate + phosphate  (cytosol)
   Genes: g.23632.CDS.2110

27. GTP 7, 8-8, 9-Dihydrolase, EC 3.5.4.16
   GTP + H2O → Formamidopyrimidine nucleoside triphosphate  (cytosol)
   Genes: g.23632.CDS.238

28. Formamidopyrimidine Nucleoside Triphosphate 7, 8-8, 9-Dihydrolase, EC 3.5.4.16
   Formamidopyrimidine nucleoside triphosphate + H2O → 2,5-Diaminopyrimidine nucleoside triphosphate + Formate + H+  (cytosol)
   Genes: g.23632.CDS.238

29. GTP 7, 8-8, 9-Dihydrolase, EC 3.5.4.16
   2,5-Diaminopyrimidine nucleoside triphosphate → 2,5-Diamino-6-(5-triphosphoryl-3,4-trihydroxy-2-oxopentyl)- amino-4-oxopyrimidine  (cytosol)
   Genes: g.23632.CDS.238

30. 2-Amino-4-Hydroxy-6- (Erythro-1, 2, 3-Trihydroxypropyl) Dihydropteridine Triphosphate 7, 8-8, 9-Dihydrolase, EC 3.5.4.16
   7,8-dihydroneopterin 3-triphosphate(4-) + H2O → 2,5-Diamino-6-(5-triphosphoryl-3,4-trihydroxy-2-oxopentyl)- amino-4-oxopyrimidine  (cytosol)
   Genes: g.23632.CDS.238

Genes: 1054460.4.690_22.peg, 1054460.4.1699_21.peg, 1054460.4.1998.peg, g.23632.CDS.1028, 1054460.4.1532_12.peg, 1054460.4.323_11_19.peg, 1054460.4.469_11_19.peg, 1054460.4.471_7.peg, 1054460.4.peg.471, g.23632.CDS.650, 1054460.4.peg.468, 1054460.4.468.peg, g.23632.CDS.432, 1054460.4.peg.323, 1054460.4.peg.469, g.23632.CDS.224, g.23632.CDS.529, g.23632.CDS.2110, g.23632.CDS.1754, g.23632.CDS.1624, g.23632.CDS.646, g.23632.CDS.991, g.23632.CDS.238